KBase model GCF_000018425.1: Pyruvate metabolism
Organism: Candidatus Desulforudis audaxviator MP104C
5 reactions and 5 genes.
The model file names no subsystems; reactions are grouped by the subsystem or pathway that their identifiers have in BiGG, VMH, KEGG or MetaCyc, so a group may be only a fragment of its pathway.

reaction | equation | compartment | EC | gene rule | PMID
rxn00251_c0: phosphate:oxaloacetate carboxy-lyase (adding phosphate;phosphoenolpyruvate-forming) | Phosphate + Oxaloacetate + H+ ⇌ H2O + CO2 + Phosphoenolpyruvate | cytosol | 4.1.1.31 | DAUD_RS03895 | -
rxn00151_c0: ATP:pyruvate,phosphate phosphotransferase | ATP + Phosphate + Pyruvate ⇌ PPi + AMP + Phosphoenolpyruvate + 2 H+ | cytosol | 2.7.9.1 | DAUD_RS09740 | -
rxn00145_c0: (S)-Lactate:ferricytochrome-c 2-oxidoreductase | 2 Cytochrome c3+ + L-Lactate ⇌ Pyruvate + 2 H+ + 2 Cytochrome c2+ | cytosol | 1.1.2.3 | DAUD_RS07725 | -
rxn00147_c0: ATP:pyruvate,water phosphotransferase | H2O + ATP + Pyruvate → Phosphate + AMP + Phosphoenolpyruvate + 3 H+ | cytosol | 2.7.9.2 | DAUD_RS09840 | -
rxn00227_c0: Acetyl phosphate phosphohydrolase | H2O + Acetylphosphate → Phosphate + Acetate + H+ | cytosol | 3.6.1.7 | DAUD_RS05840 | -